L-valine degradation in Chaetorhynchus papuensis

Class: Amino-acid degradation. Proteins placed by automatic annotation (unreviewed entries).

Member: 3-hydroxyisobutyryl-CoA hydrolase (EC 3.1.2.4). Genes: Hibch (CHAPAP_R13828, A0A7K8IG32)
  3-hydroxy-2-methylpropanoyl-CoA + H2O = 3-hydroxy-2-methylpropanoate + CoA + H(+) [RHEA:20888]
